Organism: Agromyces bracchium. Proteins placed by automatic annotation (unreviewed entries).

Sub-pathway: 2,5-dioxopentanoate from D-glucarate
Step 2 of 2: 5-dehydro-4-deoxyglucarate dehydratase (EC 4.2.1.41). Genes: GJ743_13980 (A0A6I3MDJ9)
  5-dehydro-4-deoxy-D-glucarate + H(+) = 2,5-dioxopentanoate + CO2 + H2O [RHEA:24608]

Pathway: D-glucarate degradation (carbohydrate acid metabolism) in Agromyces bracchium.
